Regulon: Zosma4g00290 targets
Species: Zostera marina
Database: PlantRegMap
Method: promoter scan with the factor's binding motif, no further support

Genes with the motif in their promoter (1360):
Zosma100g00220, Zosma100g00330, Zosma101g00300, Zosma101g00310, Zosma101g00370, Zosma101g00430, Zosma101g00440, Zosma102g00120, Zosma103g00500, Zosma103g00580, Zosma10410g00010, Zosma105g00450, Zosma105g00610, Zosma105g00650, Zosma105g00770, Zosma106g00110, Zosma106g00150, Zosma106g00160, Zosma106g00320, Zosma106g00430, Zosma106g00480, Zosma106g00490, Zosma106g00620, Zosma106g00750, Zosma107g00060,
Zosma107g00210, Zosma107g00350, Zosma107g00440, Zosma107g00490, Zosma107g00560, Zosma107g00820, Zosma107g00830, Zosma108g00170, Zosma108g00180, Zosma108g00190, Zosma108g00360, Zosma108g00370, Zosma109g00050, Zosma109g00070, Zosma109g00300, Zosma109g00380, Zosma10g00040, Zosma10g00140, Zosma10g00160, Zosma10g00170, Zosma10g00240, Zosma10g00250, Zosma10g00680, Zosma10g00690, Zosma10g00730,
Zosma10g00880, Zosma10g01200, Zosma1109g00010, Zosma110g00280, Zosma111g00140, Zosma111g00160, Zosma111g00170, Zosma111g00270, Zosma111g00330, Zosma111g00380, Zosma111g00390, Zosma111g00450, Zosma112g00290, Zosma112g00520, Zosma112g00530, Zosma112g00600, Zosma113g00030, Zosma113g00050, Zosma113g00360, Zosma113g00470, Zosma113g00540, Zosma113g00590, Zosma114g00070, Zosma114g00520, Zosma114g00560,
Zosma114g00570, Zosma114g00760, Zosma114g01090, Zosma115g00030, Zosma115g00040, Zosma115g00090, Zosma115g00230, Zosma115g00310, Zosma116g00010, Zosma116g00120, Zosma116g00380, Zosma116g00810, Zosma116g00820, Zosma1176g00020, Zosma117g00430, Zosma117g00480, Zosma117g00490, Zosma117g00570, Zosma117g00640, Zosma117g00650, Zosma117g00670, Zosma117g00830, Zosma117g00880, Zosma117g00900, Zosma11811g00010,
Zosma118g00340, Zosma119g00110, Zosma119g00120, Zosma11g00190, Zosma11g00430, Zosma11g00490, Zosma11g00970, Zosma11g01250, Zosma120g00160, Zosma120g00390, Zosma120g00450, Zosma120g00660, Zosma121g00150, Zosma121g00220, Zosma1224g00010, Zosma122g00030, Zosma122g00240, Zosma122g00250, Zosma122g00580, Zosma122g00690, Zosma122g00880, Zosma123g00410, Zosma123g00480, Zosma123g00490, Zosma123g00670,
Zosma123g00720, Zosma1249g00030, Zosma124g00100, Zosma124g00240, Zosma124g00270, Zosma1255g00020, Zosma125g00070, Zosma125g00150, Zosma125g00160, Zosma125g00210, Zosma125g00220, Zosma125g00610, Zosma125g00690, Zosma125g00700, Zosma125g00710, Zosma126g00080, Zosma126g00090, Zosma129g00100, Zosma129g00110, Zosma129g00180, Zosma129g00290, Zosma129g00340, Zosma12g00170, Zosma12g00180, Zosma12g00210,
Zosma12g00360, Zosma12g00740, Zosma12g00870, Zosma132g00100, Zosma132g00140, Zosma132g00570, Zosma133g00030, Zosma133g00310, Zosma133g00510, Zosma133g00520, Zosma133g00600, Zosma133g00630, Zosma13515g00010, Zosma135g00100, Zosma135g00210, Zosma135g00260, Zosma135g00450, Zosma135g00470, Zosma135g00520, Zosma135g00540, Zosma136g00070, Zosma136g00270, Zosma136g00280, Zosma136g00320, Zosma136g00330,
Zosma137g00090, Zosma137g00100, Zosma137g00230, Zosma137g00500, Zosma138g00060, Zosma138g00100, Zosma139g00140, Zosma139g00170, Zosma139g00180, Zosma13g00230, Zosma13g00320, Zosma13g00340, Zosma13g00630, Zosma13g00720, Zosma13g00820, Zosma13g00900, Zosma13g01160, Zosma13g01270, Zosma13g01290, Zosma13g01300, Zosma140g00110, Zosma140g00190, Zosma140g00240, Zosma140g00280, Zosma140g00290,
Zosma141g00150, Zosma1430g00010, Zosma143g00050, Zosma143g00060, Zosma144g00200, Zosma144g00210, Zosma144g00350, Zosma146g00070, Zosma146g00100, Zosma146g00110, Zosma146g00120, Zosma146g00310, Zosma146g00390, Zosma146g00550, Zosma146g00560, Zosma146g00620, Zosma146g00630, Zosma147g00020, Zosma147g00190, Zosma147g00340, Zosma148g00230, Zosma148g00310, Zosma148g00320, Zosma149g00060, Zosma149g00090,
Zosma149g00140, Zosma149g00240, Zosma149g00380, Zosma149g00390, Zosma14g00030, Zosma14g00090, Zosma14g00260, Zosma14g00470, Zosma14g00570, Zosma14g00690, Zosma14g00820, Zosma14g00830, Zosma14g00860, Zosma14g00870, Zosma14g00880, Zosma14g00990, Zosma14g01100, Zosma14g01210, Zosma14g01220, Zosma14g01360, Zosma150g00060, Zosma150g00090, Zosma150g00240, Zosma150g00260, Zosma153g00140,
Zosma153g00260, Zosma153g00310, Zosma154g00020, Zosma155g00130, Zosma155g00440, Zosma155g00450, Zosma156g00010, Zosma156g00050, Zosma156g00200, Zosma156g00300, Zosma156g00360, Zosma157g00090, Zosma157g00170, Zosma158g00080, Zosma158g00110, Zosma158g00230, Zosma158g00250, Zosma158g00300, Zosma158g00350, Zosma159g00090, Zosma159g00380, Zosma159g00400, Zosma15g00460, Zosma15g00580, Zosma15g00890,
Zosma15g01050, Zosma15g01110, Zosma15g01210, Zosma15g01250, Zosma15g01270, Zosma15g01750, Zosma160g00150, Zosma160g00260, Zosma160g00400, Zosma160g00410, Zosma161g00110, Zosma161g00600, Zosma161g00870, Zosma162g00220, Zosma162g00250, Zosma162g00420, Zosma162g00480, Zosma162g00490, Zosma162g00700, Zosma164g00180, Zosma165g00130, Zosma165g00140, Zosma165g00430, Zosma166g00280, Zosma166g00300,
Zosma166g00370, Zosma166g00430, Zosma166g00570, Zosma166g00660, Zosma166g00750, Zosma167g00050, Zosma168g00140, Zosma169g00060, Zosma169g00380, Zosma169g00490, Zosma16g00030, Zosma16g00180, Zosma16g00320, Zosma16g00560, Zosma16g00580, Zosma16g00830, Zosma16g00840, Zosma16g00860, Zosma16g01430, Zosma16g01440, Zosma16g01570, Zosma16g01700, Zosma16g01710, Zosma16g01760, Zosma16g01790,
Zosma170g00040, Zosma170g00080, Zosma170g00090, Zosma170g00220, Zosma170g00360, Zosma171g00490, Zosma172g00140, Zosma1730g00020, Zosma173g00160, Zosma174g00080, Zosma174g00090, Zosma174g00190, Zosma174g00300, Zosma174g00330, Zosma174g00350, Zosma174g00370, Zosma175g00420, Zosma176g00400, Zosma177g00420, Zosma178g00480, Zosma179g00150, Zosma179g00190, Zosma179g00200, Zosma179g00220, Zosma179g00230,
Zosma17g00050, Zosma17g00130, Zosma17g00360, Zosma17g00450, Zosma17g00650, Zosma17g00980, Zosma17g01100, Zosma17g01130, Zosma17g01210, Zosma17g01240, Zosma17g01250, Zosma17g01290, Zosma180g00060, Zosma180g00180, Zosma181g00060, Zosma181g00260, Zosma181g00360, Zosma181g00370, Zosma181g00430, Zosma182g00300, Zosma183g00100, Zosma183g00160, Zosma183g00250, Zosma183g00340, Zosma183g00370,
Zosma183g00400, Zosma185g00010, Zosma185g00110, Zosma185g00330, Zosma185g00390, Zosma185g00470, Zosma185g00490, Zosma185g00640, Zosma185g00650, Zosma186g00250, Zosma188g00090, Zosma188g00190, Zosma188g00200, Zosma189g00060, Zosma189g00140, Zosma189g00400, Zosma189g00410, Zosma189g00480, Zosma189g00640, Zosma18g00010, Zosma18g00100, Zosma18g00110, Zosma18g00160, Zosma18g00540, Zosma18g00730,
Zosma18g01050, Zosma18g01060, Zosma18g01130, Zosma18g01190, Zosma18g01290, Zosma18g01320, Zosma192g00080, Zosma192g00180, Zosma192g00190, Zosma192g00410, Zosma192g00550, Zosma193g00290, Zosma193g00380, Zosma194g00040, Zosma194g00100, Zosma195g00040, Zosma195g00160, Zosma195g00190, Zosma196g00020, Zosma196g00080, Zosma196g00090, Zosma196g00120, Zosma196g00350, Zosma196g00360, Zosma196g00480,
Zosma198g00100, Zosma198g00130, Zosma198g00280, Zosma199g00080, Zosma199g00170, Zosma19g00260, Zosma19g00270, Zosma19g00390, Zosma19g00800, Zosma19g00830, Zosma19g01340, Zosma1g00110, Zosma1g00120, Zosma1g00140, Zosma1g00440, Zosma1g00930, Zosma1g00970, Zosma1g01000, Zosma1g01010, Zosma1g01150, Zosma1g01480, Zosma1g01490, Zosma1g01990, Zosma1g02030, Zosma1g02070,
Zosma1g02230, Zosma1g03060, Zosma1g03520, Zosma1g03740, Zosma200g00090, Zosma200g00190, Zosma200g00200, Zosma201g00060, Zosma201g00070, Zosma201g00280, Zosma202g00550, Zosma203g00030, Zosma203g00060, Zosma205g00080, Zosma205g00120, Zosma205g00160, Zosma205g00420, Zosma206g00070, Zosma207g00120, Zosma207g00140, Zosma207g00150, Zosma208g00170, Zosma208g00230, Zosma208g00240, Zosma208g00270,
Zosma208g00330, Zosma209g00340, Zosma209g00420, Zosma20g00050, Zosma20g00400, Zosma20g00770, Zosma20g00780, Zosma20g00790, Zosma20g00830, Zosma20g01000, Zosma20g01110, Zosma20g01130, Zosma20g01430, Zosma20g01440, Zosma211g00060, Zosma213g00030, Zosma213g00050, Zosma213g00130, Zosma213g00140, Zosma214g00010, Zosma214g00270, Zosma215g00160, Zosma215g00170, Zosma215g00180, Zosma215g00220,
Zosma215g00240, Zosma215g00250, Zosma215g00260, Zosma215g00320, Zosma215g00330, Zosma216g00210, Zosma216g00220, Zosma216g00320, Zosma21g00040, Zosma21g00130, Zosma21g00480, Zosma21g00490, Zosma21g00920, Zosma21g00930, Zosma220g00020, Zosma220g00160, Zosma222g00170, Zosma222g00230, Zosma223g00050, Zosma223g00210, Zosma223g00340, Zosma223g00470, Zosma225g00110, Zosma225g00230, Zosma2264g00010,
Zosma226g00190, Zosma226g00200, Zosma227g00010, Zosma228g00100, Zosma22g00110, Zosma22g00760, Zosma22g00920, Zosma22g01130, Zosma22g01220, Zosma22g01240, Zosma22g01310, Zosma22g01400, Zosma230g00220, Zosma234g00170, Zosma234g00180, Zosma235g00130, Zosma235g00240, Zosma236g00200, Zosma237g00010, Zosma237g00090, Zosma237g00100, Zosma237g00190, Zosma237g00280, Zosma238g00040, Zosma239g00090,
Zosma239g00270, Zosma239g00280, Zosma23g00370, Zosma23g00380, Zosma23g00410, Zosma23g00420, Zosma23g00470, Zosma23g00600, Zosma23g00660, Zosma23g00830, Zosma23g00990, Zosma23g01010, Zosma23g01020, Zosma23g01490, Zosma240g00160, Zosma240g00270, Zosma241g00090, Zosma241g00280, Zosma241g00350, Zosma241g00360, Zosma241g00410, Zosma241g00430, Zosma243g00080, Zosma243g00090, Zosma246g00320,
Zosma246g00370, Zosma248g00040, Zosma248g00320, Zosma248g00370, Zosma248g00480, Zosma248g00490, Zosma24g00140, Zosma24g00160, Zosma24g00210, Zosma24g00220, Zosma24g00240, Zosma24g00320, Zosma24g00330, Zosma24g00400, Zosma24g00560, Zosma24g00570, Zosma24g00780, Zosma24g01270, Zosma24g01300, Zosma24g01390, Zosma250g00120, Zosma251g00020, Zosma251g00070, Zosma251g00080, Zosma251g00120,
Zosma251g00370, Zosma252g00090, Zosma252g00270, Zosma253g00100, Zosma253g00180, Zosma258g00020, Zosma258g00150, Zosma259g00220, Zosma25g00090, Zosma25g00300, Zosma25g00350, Zosma25g00640, Zosma25g00890, Zosma25g00900, Zosma25g01080, Zosma25g01320, Zosma25g01330, Zosma25g01430, Zosma25g01440, Zosma25g01610, Zosma25g01680, Zosma2622g00020, Zosma264g00020, Zosma264g00200, Zosma264g00240,
Zosma267g00290, Zosma267g00350, Zosma268g00040, Zosma269g00070, Zosma26g00060, Zosma26g00070, Zosma26g00230, Zosma26g00450, Zosma26g00460, Zosma26g00630, Zosma26g00650, Zosma26g00800, Zosma26g00820, Zosma26g01370, Zosma270g00060, Zosma270g00110, Zosma270g00200, Zosma270g00260, Zosma271g00050, Zosma273g00060, Zosma273g00090, Zosma275g00090, Zosma277g00010, Zosma277g00060, Zosma278g00020,
Zosma278g00070, Zosma279g00020, Zosma27g00130, Zosma27g00140, Zosma27g00350, Zosma27g00590, Zosma27g00720, Zosma27g00730, Zosma27g01060, Zosma27g01330, Zosma27g01380, Zosma280g00010, Zosma281g00040, Zosma281g00100, Zosma281g00160, Zosma282g00060, Zosma282g00080, Zosma282g00100, Zosma283g00080, Zosma283g00090, Zosma288g00100, Zosma289g00190, Zosma28g00270, Zosma28g00400, Zosma28g00470,
Zosma28g00500, Zosma28g00510, Zosma28g00630, Zosma28g00680, Zosma291g00170, Zosma291g00180, Zosma291g00210, Zosma292g00140, Zosma293g00080, Zosma294g00040, Zosma294g00050, Zosma297g00060, Zosma298g00050, Zosma29g00010, Zosma29g00020, Zosma29g00060, Zosma29g00070, Zosma29g00080, Zosma29g00090, Zosma29g00320, Zosma29g00540, Zosma29g00560, Zosma29g00680, Zosma29g00690, Zosma29g00870,
Zosma29g00880, Zosma29g00950, Zosma29g01050, Zosma29g01110, Zosma29g01240, Zosma29g01660, Zosma2g00260, Zosma2g00270, Zosma2g00520, Zosma2g00730, Zosma2g00910, Zosma2g00920, Zosma2g00990, Zosma2g01220, Zosma2g01280, Zosma2g01550, Zosma2g01590, Zosma2g01680, Zosma2g02080, Zosma2g02260, Zosma2g02270, Zosma2g02360, Zosma2g02400, Zosma2g02610, Zosma2g02630,
Zosma2g02720, Zosma2g02780, Zosma2g02790, Zosma2g03190, Zosma2g03230, Zosma2g03240, Zosma2g03310, Zosma2g03570, Zosma302g00030, Zosma303g00020, Zosma303g00140, Zosma306g00200, Zosma307g00030, Zosma307g00070, Zosma307g00120, Zosma309g00030, Zosma30g00270, Zosma30g00360, Zosma30g00370, Zosma30g00590, Zosma30g01020, Zosma30g01140, Zosma310g00130, Zosma310g00190, Zosma313g00020,
Zosma313g00170, Zosma314g00190, Zosma317g00150, Zosma317g00160, Zosma318g00120, Zosma319g00030, Zosma31g00100, Zosma31g00110, Zosma31g00600, Zosma31g00720, Zosma31g00770, Zosma31g00800, Zosma31g00960, Zosma31g01030, Zosma31g01250, Zosma31g01260, Zosma31g01310, Zosma31g01350, Zosma320g00040, Zosma323g00010, Zosma323g00070, Zosma323g00130, Zosma323g00150, Zosma32g00040, Zosma32g00210,
Zosma32g00460, Zosma32g00490, Zosma32g00930, Zosma32g00950, Zosma330g00090, Zosma338g00090, Zosma338g00190, Zosma33g00240, Zosma33g00490, Zosma33g00500, Zosma33g00520, Zosma33g00610, Zosma33g00850, Zosma33g00970, Zosma33g01080, Zosma33g01240, Zosma340g00120, Zosma342g00010, Zosma342g00020, Zosma343g00030, Zosma345g00110, Zosma345g00120, Zosma349g00010, Zosma34g00690, Zosma34g00740,
Zosma34g00820, Zosma34g00930, Zosma34g01190, Zosma351g00120, Zosma351g00160, Zosma353g00050, Zosma353g00080, Zosma354g00100, Zosma35g00090, Zosma35g00360, Zosma35g00530, Zosma35g00750, Zosma366g00070, Zosma36g00100, Zosma36g00110, Zosma372g00120, Zosma374g00100, Zosma374g00130, Zosma375g00050, Zosma375g00080, Zosma375g00230, Zosma376g00070, Zosma376g00110, Zosma378g00080, Zosma37g00090,
Zosma37g00100, Zosma37g00120, Zosma37g00170, Zosma37g00360, Zosma37g00500, Zosma37g00560, Zosma37g01160, Zosma37g01340, Zosma387g00030, Zosma389g00090, Zosma389g00130, Zosma38g00070, Zosma38g00360, Zosma38g00630, Zosma38g00640, Zosma38g00760, Zosma38g00900, Zosma38g00910, Zosma38g00920, Zosma38g00930, Zosma38g00960, Zosma38g00990, Zosma38g01250, Zosma38g01290, Zosma38g01300,
Zosma38g01310, Zosma38g01390, Zosma393g00090, Zosma393g00100, Zosma3972g00010, Zosma397g00140, Zosma39g00180, Zosma39g00280, Zosma39g00430, Zosma39g00480, Zosma39g00650, Zosma39g00670, Zosma39g00680, Zosma3g00190, Zosma3g00440, Zosma3g00460, Zosma3g00600, Zosma3g00620, Zosma3g00720, Zosma3g00810, Zosma3g00850, Zosma3g00900, Zosma3g00910, Zosma3g00920, Zosma3g01000,
Zosma3g01100, Zosma3g01180, Zosma3g01190, Zosma3g01440, Zosma3g01480, Zosma3g01660, Zosma3g01750, Zosma3g01960, Zosma3g01970, Zosma401g00150, Zosma408g00070, Zosma408g00090, Zosma408g00140, Zosma408g00150, Zosma409g00070, Zosma40g00370, Zosma40g00380, Zosma40g00440, Zosma40g00480, Zosma40g00580, Zosma40g00700, Zosma413g00020, Zosma413g00060, Zosma415g00130, Zosma418g00030,
Zosma41g00100, Zosma41g00140, Zosma41g00210, Zosma41g00310, Zosma41g01140, Zosma41g01230, Zosma425g00040, Zosma425g00050, Zosma425g00170, Zosma425g00190, Zosma42g00040, Zosma42g00050, Zosma42g00240, Zosma42g00310, Zosma42g00480, Zosma42g00700, Zosma42g00710, Zosma42g00990, Zosma42g01020, Zosma42g01160, Zosma438g00030, Zosma43g00250, Zosma43g00470, Zosma43g00630, Zosma43g00680,
Zosma43g00750, Zosma43g00770, Zosma43g00930, Zosma443g00010, Zosma445g00030, Zosma44g00080, Zosma44g00090, Zosma44g00230, Zosma44g00250, Zosma44g00270, Zosma44g00310, Zosma44g00330, Zosma44g00450, Zosma44g00750, Zosma44g00810, Zosma44g01020, Zosma44g01220, Zosma44g01240, Zosma44g01300, Zosma44g01580, Zosma452g00040, Zosma45g00640, Zosma45g00770, Zosma467g00180, Zosma468g00010,
Zosma468g00020, Zosma46g00140, Zosma46g00430, Zosma46g00500, Zosma46g00510, Zosma46g00760, Zosma474g00100, Zosma477g00020, Zosma477g00100, Zosma477g00130, Zosma477g00150, Zosma47g00060, Zosma47g00070, Zosma47g00160, Zosma47g00230, Zosma47g00240, Zosma486g00020, Zosma486g00150, Zosma486g00170, Zosma486g00180, Zosma48g00030, Zosma48g00180, Zosma48g00190, Zosma48g00250, Zosma48g00810,
Zosma499g00010, Zosma49g00410, Zosma49g00690, Zosma49g00770, Zosma4g00350, Zosma4g00370, Zosma4g00400, Zosma4g00660, Zosma4g00840, Zosma4g00850, Zosma4g00890, Zosma4g01000, Zosma4g01150, Zosma4g01280, Zosma4g01370, Zosma506g00060, Zosma509g00010, Zosma50g00030, Zosma50g00420, Zosma50g00720, Zosma50g00760, Zosma50g00840, Zosma50g00890, Zosma513g00060, Zosma51g00050,
Zosma51g00060, Zosma52g00030, Zosma52g00270, Zosma52g00440, Zosma52g00700, Zosma52g00780, Zosma52g00930, Zosma52g01050, Zosma52g01130, Zosma52g01170, Zosma52g01200, Zosma52g01430, Zosma530g00040, Zosma53g00300, Zosma53g00690, Zosma53g00700, Zosma53g00800, Zosma53g00810, Zosma53g00830, Zosma53g00850, Zosma54g00070, Zosma54g00100, Zosma54g00150, Zosma54g00770, Zosma54g00850,
Zosma54g00900, Zosma54g01010, Zosma54g01020, Zosma54g01040, Zosma54g01200, Zosma54g01210, Zosma55g00080, Zosma55g00170, Zosma55g00350, Zosma55g00360, Zosma55g00410, Zosma55g00420, Zosma55g00430, Zosma55g00500, Zosma55g00710, Zosma563g00030, Zosma56g00020, Zosma56g00230, Zosma56g00460, Zosma56g00470, Zosma56g00520, Zosma56g00640, Zosma56g00700, Zosma56g00710, Zosma56g00750,
Zosma56g00760, Zosma56g01140, Zosma57g00260, Zosma57g00550, Zosma584g00030, Zosma58g00410, Zosma58g00530, Zosma58g00810, Zosma59g00250, Zosma59g00280, Zosma59g00490, Zosma59g00580, Zosma59g00830, Zosma5g00310, Zosma5g00340, Zosma5g00970, Zosma5g01210, Zosma5g01740, Zosma5g01890, Zosma5g02030, Zosma5g02050, Zosma5g02180, Zosma5g02300, Zosma5g02310, Zosma5g02620,
Zosma5g02900, Zosma5g02910, Zosma5g03010, Zosma60g00470, Zosma60g00480, Zosma60g00610, Zosma62g00060, Zosma62g00270, Zosma62g00390, Zosma63g00200, Zosma63g00320, Zosma63g00430, Zosma64g00040, Zosma64g00380, Zosma64g00480, Zosma64g00490, Zosma64g00660, Zosma64g00670, Zosma64g00720, Zosma64g00740, Zosma65g00030, Zosma65g00100, Zosma65g00230, Zosma65g00340, Zosma65g00350,
Zosma65g00360, Zosma65g00600, Zosma65g00610, Zosma65g00650, Zosma65g00670, Zosma65g00750, Zosma65g00840, Zosma65g00920, Zosma65g00980, Zosma65g01000, Zosma65g01050, Zosma66g00150, Zosma67g00030, Zosma67g00040, Zosma67g00140, Zosma67g00400, Zosma68g00230, Zosma68g00590, Zosma68g00660, Zosma69g00040, Zosma69g00150, Zosma69g00160, Zosma69g00170, Zosma69g00180, Zosma69g00280,
Zosma69g00330, Zosma69g00380, Zosma69g00390, Zosma69g00850, Zosma69g01000, Zosma69g01010, Zosma6g00080, Zosma6g00390, Zosma6g01370, Zosma6g01380, Zosma6g01460, Zosma6g01880, Zosma6g02100, Zosma6g02110, Zosma6g02260, Zosma6g02270, Zosma70g00620, Zosma70g00820, Zosma71g00020, Zosma71g00040, Zosma71g00440, Zosma72g00070, Zosma72g00090, Zosma72g00210, Zosma72g00490,
Zosma72g00500, Zosma72g00540, Zosma72g00750, Zosma730g00030, Zosma730g00040, Zosma74g00250, Zosma74g00410, Zosma74g00740, Zosma74g00810, Zosma74g00820, Zosma74g00920, Zosma74g01120, Zosma75g00060, Zosma75g00110, Zosma75g00120, Zosma75g00180, Zosma75g00220, Zosma75g00390, Zosma75g00600, Zosma75g00710, Zosma75g00720, Zosma76g00270, Zosma76g00690, Zosma76g01020, Zosma77g00030,
Zosma77g00070, Zosma77g00100, Zosma77g00260, Zosma77g00270, Zosma77g00780, Zosma77g00830, Zosma77g00880, Zosma782g00010, Zosma782g00030, Zosma782g00050, Zosma78g00030, Zosma78g00290, Zosma78g00480, Zosma78g00680, Zosma78g00830, Zosma78g00920, Zosma78g00990, Zosma79g00430, Zosma79g00440, Zosma79g00460, Zosma79g00570, Zosma79g00580, Zosma7g00280, Zosma7g00490, Zosma7g00530,
Zosma7g01200, Zosma7g01210, Zosma7g01350, Zosma7g01380, Zosma7g01430, Zosma7g01470, Zosma7g01550, Zosma7g01560, Zosma7g01680, Zosma80g00170, Zosma80g00360, Zosma80g00540, Zosma81g00090, Zosma81g00130, Zosma81g00140, Zosma81g00510, Zosma81g00560, Zosma81g00830, Zosma81g00900, Zosma81g00930, Zosma81g00940, Zosma81g01020, Zosma81g01040, Zosma81g01060, Zosma8216g00010,
Zosma82g00080, Zosma82g00200, Zosma82g00220, Zosma82g00260, Zosma82g00330, Zosma82g00340, Zosma82g00400, Zosma82g00590, Zosma82g00700, Zosma82g00850, Zosma82g00860, Zosma83g00450, Zosma84g00070, Zosma84g00310, Zosma84g00470, Zosma85g00200, Zosma85g00620, Zosma85g00780, Zosma85g00790, Zosma85g00890, Zosma85g01160, Zosma85g01200, Zosma85g01230, Zosma86g00100, Zosma86g00170,
Zosma86g00250, Zosma86g00310, Zosma86g00360, Zosma86g00370, Zosma86g00380, Zosma87g00270, Zosma87g00290, Zosma87g00300, Zosma87g00350, Zosma87g00380, Zosma87g00550, Zosma87g00560, Zosma87g00600, Zosma87g00610, Zosma87g00670, Zosma87g00680, Zosma87g00930, Zosma87g00940, Zosma88g00350, Zosma88g00390, Zosma88g00400, Zosma88g00480, Zosma88g00610, Zosma88g00770, Zosma89g00250,
Zosma89g01120, Zosma89g01320, Zosma8g00250, Zosma8g00600, Zosma8g00980, Zosma8g00990, Zosma8g01770, Zosma90g00250, Zosma90g00300, Zosma91g00050, Zosma91g00260, Zosma91g00270, Zosma91g00300, Zosma91g00620, Zosma91g00630, Zosma91g00810, Zosma91g00830, Zosma91g00860, Zosma91g00900, Zosma92g00810, Zosma92g00870, Zosma92g00920, Zosma93g00070, Zosma93g00160, Zosma93g00250,
Zosma93g00330, Zosma93g00340, Zosma93g00360, Zosma93g00410, Zosma93g00560, Zosma93g00760, Zosma93g00900, Zosma94g00030, Zosma94g00460, Zosma94g00470, Zosma95g00030, Zosma95g00210, Zosma95g00440, Zosma95g00480, Zosma96g00330, Zosma96g00480, Zosma96g00490, Zosma96g00500, Zosma96g00510, Zosma96g00520, Zosma96g00690, Zosma96g00700, Zosma96g00720, Zosma96g00730, Zosma97g00200,
Zosma97g00440, Zosma97g00450, Zosma97g00500, Zosma97g00580, Zosma97g00640, Zosma97g00650, Zosma97g00720, Zosma97g00740, Zosma97g00780, Zosma983g00010, Zosma98g00080, Zosma98g00090, Zosma98g00110, Zosma98g00200, Zosma98g00370, Zosma98g00380, Zosma98g00390, Zosma98g00450, Zosma98g00530, Zosma9953g00010, Zosma9953g00020, Zosma9971g00010, Zosma99g00320, Zosma99g00330, Zosma99g00350,
Zosma99g00370, Zosma99g00470, Zosma9g00100, Zosma9g00340, Zosma9g00570, Zosma9g01090, Zosma9g01170, Zosma9g01360, Zosma9g01640, Zosma9g01650
